Protein translocation > nucleus > nucleocytoplasmic transport > karyopherin beta transport receptors > IMB1 import karyopherin
Arabidopsis thaliana, MapMan bin assignment (Mercator4 X4, Ensembl Plants 39)

Identifier: 23.5.1.2.1
Parent bin: Protein translocation > nucleus > nucleocytoplasmic transport > karyopherin beta transport receptors

Genes assigned to this bin (1):
- AT3G08947 (ARM repeat superfamily protein)
